MapMan bin: Protein homeostasis > protein quality control > ribosome-associated chaperone activities > NAC chaperone heterodimer
Species: Aegilops tauschii
Database: MapMan bin assignment (PLAZA 5.0)
Identifier: 19.1.2.1
Parent bin: Protein homeostasis > protein quality control > ribosome-associated chaperone activities
Child terms with annotated genes: Protein homeostasis > protein quality control > ribosome-associated chaperone activities > NAC chaperone heterodimer > subunit alpha (6); Protein homeostasis > protein quality control > ribosome-associated chaperone activities > NAC chaperone heterodimer > subunit beta (4)

Protein homeostasis > protein quality control > ribosome-associated chaperone activities > NAC chaperone heterodimer > subunit alpha (6):
- AET1Gv20579900
- AET3Gv21070700
- AET3Gv21072800
- AET3Gv21074200
- AET4Gv20417200
- AET4Gv20810400

Protein homeostasis > protein quality control > ribosome-associated chaperone activities > NAC chaperone heterodimer > subunit beta (4):
- AET4Gv20867500
- AET5Gv21196800
- AET1Gv20410800
- AET3Gv20536500
